Purine nucleoside salvage in Pleurotus ostreatus

Class: Purine metabolism. Proteins placed by automatic annotation (unreviewed entries).

Other members. Genes: PC9H_000269 (A0A8H7A3F1)
